Carbohydrate metabolism > trehalose metabolism > trehalose-6-phosphate phosphatase
Capsicum annuum, MapMan bin assignment (PLAZA 5.0)

Identifier: 3.3.2
Parent bin: Carbohydrate metabolism > trehalose metabolism

Genes assigned to this bin (8):
- CAN.G1261.9
- CAN.G1037.1
- CAN.G383.11
- CAN.G108.37
- CAN.G113.2
- CAN.G311.130
- CAN.G1217.17
- CAN.G48.12
